Proline biosynthesis in Leucobacter triazinivorans JW-1

Genome GCF_004208635.1 (Actinomycetota); 4 of 4 orthologous groups present.

- ProB, Glutamate 5-kinase (COG0263; EC 2.7.2.11): EVS81_RS14975 (WP_240739882.1, 267 aa)
- ProA, Gamma-glutamyl phosphate reductase (COG0014; EC 1.2.1.41): EVS81_RS14980 (WP_130111083.1, 417 aa)
- ProC, Pyrroline-5-carboxylate reductase (COG0345; EC 1.5.1.2): EVS81_RS10705 (WP_130110374.1, 287 aa)
- OCDMu, Ornithine cyclodeaminase (COG2423; EC 4.3.1.12): EVS81_RS10305 (WP_130110314.1, 382 aa)
